# Cell cycle organisation > organelle division > plastid division > dynamin-like protein (ARC5)

Organism: Cucumis sativus L.
Source: MapMan bin assignment (PLAZA 5.0)

Genes assigned to this bin (1):
- CsaV3_7G006040

Identifier: 13.6.1.3
Parent bin: Cell cycle organisation > organelle division > plastid division
